498199.7 (emmamglass/ProbioticsAndWomensHealth), a genome-scale metabolic model of Dietzia cercidiphylli: subsystems with one or two reactions
The model file names no subsystems; reactions are grouped by the subsystem or pathway that their identifiers have in BiGG, VMH, KEGG or MetaCyc, so a group may be only a fragment of its pathway.
The model names genes by KEGG entries, such as mrb:Mrub_1301. These are probably homologs, not this organism's own genes.

1. Propionate--Coa Ligase, EC 6.2.1.1, 6.2.1.17
   ATP + CoA + Propionate → AMP + Propionyl-CoA + PPi + H+  (cytosol)
   Genes: mrb:Mrub_1301 or dpc:A6048_03540 or dpc:A6048_02405 or rch:RUM_09930 or dpc:A6048_04055 or diz:CT688_13435 or dpc:A6048_12565
Subsystem: beta-alanine biosynthesis II

1. Atech2, EC 4.2.1.119, 4.2.1.17, 4.2.1.55
   3-Hydroxybutanoyl-CoA ⇌ H2O + Crotonyl-CoA  (cytosol)
   Genes: dpc:A6048_04065 or dpc:A6048_03390 or ngv:CDO52_01700 or dpc:A6048_17355 or dex:HWD60_13890 or diz:CT688_13335 or dpc:A6048_02655 or diz:CT688_03230 or dpc:A6048_03245 or diz:CT688_00835 or dpc:A6048_12485 or dpc:A6048_11680 or diz:CT688_00840 or dpc:A6048_03785
Subsystem: unsaturated, even numbered fatty acid beta-oxidation

1. ATP:molybdopterin adenylyltransferase, EC 2.7.7.75
   Molybdopterin + ATP ⇌ 5'-O-{[({[(5aR,8R,9aR)-2-amino-4-oxo-6-sulfanyl-7-sulfido-3,5,5a,8,9a,10-hexahydro-4H-pyrano[3,2-g]pteridin-8-yl]methoxy}phosphinato)oxy]phosphinato}adenosine + PPi  (cytosol)
   Genes: rpne:NCTC8284_03738 or dti:Desti_3592 or sat:SYN_02931
2. Adenylyl-Molybdopterin:Molybdate Molybdate Transferase (Amp-Forming), EC 2.10.1.1
   Molybdate + H+ + 5'-O-{[({[(5aR,8R,9aR)-2-amino-4-oxo-6-sulfanyl-7-sulfido-3,5,5a,8,9a,10-hexahydro-4H-pyrano[3,2-g]pteridin-8-yl]methoxy}phosphinato)oxy]phosphinato}adenosine ⇌ Mo-molybdopterin + H2O + AMP  (cytosol)
   Genes: dpc:A6048_00805 or diz:CT688_01050 or lxl:KDY119_02433 or dpc:A6048_11820 or aai:AARI_04680 or iva:Isova_2221
Subsystem: molybdenum cofactor biosynthesis

1. Transketolase, Putative, EC 2.2.1.1
   D-fructose-6-phosphate + Glyceraldehyde3-phosphate ⇌ D-Xylulose5-phosphate + D-Erythrose4-phosphate  (cytosol)
   Genes: diz:CT688_08250
2. Sedoheptulose 1,7-Bisphosphate D-Glyceraldehyde-3-Phosphate-Lyase, EC 4.1.2.-, 4.1.2.13
   Glycerone-phosphate + D-Erythrose4-phosphate ⇌ Sedoheptulose 1,7-bisphosphate  (cytosol)
   Genes: dpc:A6048_14965
Subsystem: Carbon fixation in photosynthetic organisms

1. Retinol Dehydrogenase, EC 1.1.1.1, 1.1.1.105
   Retinol + NAD ⇌ Retinal + NADH + H+  (cytosol)
   Genes: dalk:DSCA_16220 or msal:DSM43276_04508 or ncl:C5F47_08205 or esi:Exig_1536 or msm:MSMEG_6616 or mthn:4412656_03991 or mhos:CXR34_00700 or rha:RHA1_ro11170 or rpb:RPB_1148 or diz:CT688_01075 or toy:FO059_07865
Subsystem: Retinol metabolism

1. N-acetyldemethylphosphinothricin:L-alanine:L-alanine ligase(AMP-forming)
   N-Adpt + H2O + 3 ATP + 2 L-Alanine ⇌ N-Acetyldemethylphosphinothricin tripeptide + 3 PPi + 3 AMP + 6 H+  (cytosol)
   Genes: ag:CAJ14039
2. Phosphonoacetate phosphonohydrolase, EC 3.11.1.2
   Fosfonet + H2O → Phosphate + Acetate + H+  (cytosol)
   Genes: dpc:A6048_08745 or svt:SVTN_38865
Subsystem: Phosphonate and phosphinate metabolism

1. D-Threo-2,4-Diaminopentanoate:Nadp+ Oxidoreductase(Deaminating), EC 1.4.1.12
   2,4-Diaminopentanoate + H2O + NADP ⇌ 2-Amino-4-oxopentanoate + NADPH + NH3 + H+  (cytosol)
   Genes: dpc:A6048_15495 or mdu:MDUV_00200 or sbh:SBI_01547 or diz:CT688_15735
2. D-threo-2,4-diaminopentanoate:NAD+ oxidoreductase (deaminating), EC 1.4.1.12
   H2O + NAD + 2,4-Diaminopentanoate ⇌ NADH + NH3 + H+ + 2-Amino-4-oxopentanoate  (cytosol)
   Genes: dpc:A6048_15495 or mdu:MDUV_00200 or sbh:SBI_01547 or diz:CT688_15735
Subsystem: D-Arginine and D-ornithine metabolism

1. (2S,3S)-2,3-dihydro-2,3-dihydroxybenzoate:NAD+ oxidoreductase, EC 1.3.1.28
   2,3-Dihydroxy-2,3-dihydrobenzoate + NAD → 2,3-Dihydroxybenzoate + NADH + H+  (cytosol)
   Genes: scb:SCAB_12031
Subsystem: Biosynthesis of siderophore group nonribosomal peptides

1. S-(Hydroxymethyl)Mycothiol:Nad+ Oxidoreductase, EC 1.1.1.306
   (1S,2R,3R,4S,5S,6R)-2,3,4,5,6-pentahydroxycyclohexyl 2-{[N-acetyl-S-(hydroxymethyl)-L-cysteinyl]amino}-2-deoxy-alpha-D-glucopyranoside + NAD ⇌ S-Formylmycothiol + NADH + H+  (cytosol)
   Genes: dpc:A6048_06905 or bfa:Bfae_21860
Subsystem: methanol oxidation to carbon dioxide

1. GDPmannose:dolichyl-phosphate O-beta-D-mannosyltransferase, EC 2.4.1.83
   Dolichyl phosphate + H+ + GDP-mannose ⇌ Dolichyl phosphate D-mannose + GDP  (cytosol)
   Genes: diz:CT688_07805 or nlc:EBAPG3_000915 or mba:Mbar_A1132 or cug:C1N91_10080 or tuz:TUZN_0347 or nlc:EBAPG3_001295 or moc:BB934_25425
Subsystem: N-Glycan biosynthesis

1. R06113, EC 3.2.1.122, 3.2.1.93
   H2O + Trehalose 6-phosphate ⇌ beta-D-Glucose + beta-D-Glucose 6-phosphate  (cytosol)
   Genes: elp:P12B_c3817
Subsystem: trehalose degradation I (low osmolarity)

1. ALAR, EC 5.1.1.1
   L-Alanine ⇌ D-Alanine  (cytosol)
   Genes: dpc:A6048_04130 or cbq:AL705_02610 or rrs:RoseRS_2559
2. ALAALAr, EC 6.3.2.4
   ATP + 2 D-Alanine → ADP + Phosphate + H+ + Ala-Ala  (cytosol)
   Genes: dpc:A6048_09520
Subsystem: D-Alanine metabolism

1. Beta-D-Glucosyl-2-Coumarinate Glucohydrolase, EC 3.2.1.21
   beta-D-Glucosyl-2-coumarinate + H2O ⇌ 2-Coumarinate + beta-D-Glucose  (cytosol)
   Genes: lxy:O159_27230 or diz:CT688_16375 or mfol:DXT68_14260 or psei:GCE65_08370 or diz:CT688_04915 or dpc:A6048_11665
Subsystem: Phenylpropanoid biosynthesis

1. Salicylate Nadh Oxygen Oxidoreductase 1 Hydroxylating Decarboxylating, EC 1.14.13.1
   SALC + NADH + O2 + 2 H+ → Catechol + H2O + NAD + CO2  (cytosol)
   Genes: sil:SPO3153 or mvq:MYVA_3798
Subsystem: Dioxin degradation

1. 1-Hydroxy-2-Naphthoate,Nadh:Oxygen Oxidoreductase (2-Hydroxylating, Decarboxylating), EC 1.14.13.1, 1.14.13.135
   1-Hydroxy-2-naphthoate + NADH + O2 + 2 H+ → 1,2-Naphthalenediol + H2O + NAD + CO2  (cytosol)
   Genes: sil:SPO3153 or mvq:MYVA_3798
2. rxn07608, EC 1.13.-.-
   2,3-Dihydroxy-2'-carboxybiphenyl + O2 → 2-Hydroxy-6-oxo-6-(2-carboxyphenyl)-hexa-2,4-dienoate + H+  (cytosol)
   Genes: ag:BAC75997
Subsystem: Polycyclic aromatic hydrocarbon degradation

1. Hydroxymethylglutaryl Coenzyme A Lyase, EC 4.1.3.4
   HMG-CoA → Acetyl-CoA + Acetoacetate  (cytosol)
   Genes: dpc:A6048_12780
2. Succinyl-Coa:Acetoacetate Coa-Transferase, EC 2.8.3.5
   Acetoacetate + Succinyl-CoA ⇌ Succinate + Acetoacetyl-CoA  (cytosol)
   Genes: dpc:A6048_11940 or dpc:A6048_11945
Subsystem: Synthesis and degradation of ketone bodies

1. Udp-N-Acetyl-D-Glucosamine:Undecaprenyl-Phosphate N-Acetyl-D-Glucosamine Phosphotransferase, EC 2.7.8.33
   Undecaprenylphosphate + UDP-N-acetylglucosamine ⇌ Undecaprenyl diphospho N-acetyl-glucosamine + UMP  (cytosol)
   Genes: dpc:A6048_09860 or fre:Franean1_2161
Subsystem: enterobacterial common antigen biosynthesis

1. R05506, EC 2.3.1.-, 2.3.1.16
   Benzoyl acetyl-CoA + CoA ⇌ Benzoyl-CoA + Acetyl-CoA  (cytosol)
   Genes: dlu:A6035_10090 or dpc:A6048_10580
Subsystem: Ethylbenzene degradation

1. 1D-myo-Inositol 1-phosphate phosphohydrolase, EC 3.1.3.25
   Inositol 1-phosphate + H2O → L-Inositol + Phosphate  (cytosol)
   Genes: dpc:A6048_07475 or mex:Mext_4559 or pru:PRU_1146 or diz:CT688_04850 or diz:CT688_06870
2. 1D-myo-Inositol 4-phosphate phosphohydrolase, EC 3.1.3.25
   Inositol 4-phosphate + H2O → Phosphate + L-Inositol  (cytosol)
   Genes: dpc:A6048_07475 or mex:Mext_4559 or pru:PRU_1146 or diz:CT688_04850 or diz:CT688_06870
Subsystem: Inositol phosphate metabolism

1. Glu-Trna(Gln):L-Glutamine Amido-Ligase(Adp-Forming), EC 6.3.5.7
   Glu-tRNA(Gln) + H2O + ATP + L-Glutamine ⇌ Gln-tRNA(Gln) + ADP + Phosphate + L-Glutamate + H+  (cytosol)
   Genes: dpc:A6048_09705 or dpc:A6048_02930 or dpc:A6048_09700 or dpc:A6048_09685
2. Asp-tRNA(Asn):L-glutamine amido-ligase (ADP-forming), EC 6.3.5.6
   Asn-tRNA(Asn) + ADP + Phosphate + L-Glutamate + 2 H+ ⇌ Asp-tRNA(Asn) + H2O + ATP + L-Glutamine  (cytosol)
   Genes: dpc:A6048_09705 or dpc:A6048_02930 or dpc:A6048_09700 or dpc:A6048_09685
Subsystem: Aminoacyl-tRNA biosynthesis

1. Penicillin amidohydrolase, EC 3.5.1.11
   Penam + H2O ⇌ 6-Aminopenicillanate + Carboxylic acid  (cytosol)
   Genes: psuu:Psuf_084930
2. Cephalosporin-C acetylhdrolase, EC 3.1.1.41
   Cephalosporin C + H2O ⇌ Deacetylcephalosporin C + Acetate + H+  (cytosol)
   Genes: plap:EAO79_04040
Subsystem: Penicillin and cephalosporin biosynthesis

1. Pyruvate Dehydrogenase, EC 1.2.1.-, 1.2.1.M10, 1.2.4.1
   NAD + CoA + Pyruvate ⇌ NADH + CO2 + Acetyl-CoA  (cytosol)
   Genes: opr:Ocepr_1753 or metr:BSY238_1331 or sacc:EYD13_11790 or lic:LIC_11803 or cthm:CFE_2278 or dpc:A6048_05965 or abf:AMK58_18310 or diz:CT688_00825
Subsystem: pyruvate fermentation to acetate and lactate I

1. 2-Oxoglutarate dehydrogenase complex, EC 1.2.1.M9, 1.2.4.2, 1.8.1.4
   NAD + CoA + 2-Oxoglutarate ⇌ NADH + CO2 + Succinyl-CoA  (cytosol)
   Genes: opr:Ocepr_1753 or sacc:EYD13_11790 or diz:CT688_06205 or lic:LIC_11803 or cdi:DIP1002 or cthm:CFE_2278
Subsystem: superpathway of cytosolic glycolysis (plants), pyruvate dehydrogenase and TCA cycle

1. Phosphoenolpyruvate:glycerone phosphotransferase, EC 2.7.1.121
   Glycerone + Phosphoenolpyruvate → Pyruvate + Glycerone-phosphate  (cytosol)
   Genes: cstr:CBE89_06235
Subsystem: glycerol degradation V

1. FMN reductase, EC 1.5.1.-, 1.5.1.29, 1.5.1.38
   NADPH + FMN + H+ ⇌ NADP + FMNH2  (cytosol)
   Genes: dpc:A6048_10675
2. Udp-N-Acetyl-D-Glucosamine:2-Deoxystreptamine N-Acetyl-D-Glucosaminyltransferase, EC 2.4.1.-, 2.4.1.283
   2-Deoxystreptamine + UDP-N-acetylglucosamine ⇌ 2'-N-Acetylparomamine + UDP  (cytosol)
   Genes: srn:A4G23_05127
Subsystem: Butirosin and neomycin biosynthesis

1. Dienelactone Hydrolase, EC 3.1.1.45
   2-Chloro-5-methyl-cis-dienelactone + H2O ⇌ 2-Chloro-5-methylmaleylacetate + H+  (cytosol)
   Genes: dpg:DESPIGER_0862 or agv:OJF2_09850
2. Dienelactone Hydrolase, EC 3.1.1.45
   3-Chloro-2-methylmaleylacetate + H+ → 3-Chloro-2-methyldienelactone + H2O  (cytosol)
   Genes: dpg:DESPIGER_0862 or agv:OJF2_09850
Subsystem: Toluene degradation

1. R07385, EC 3.1.4.4
   Plasmenylethanolamine + H2O ⇌ Aminoethanol + 2-Acyl-1-(1-alkenyl)-sn-glycero-3-phosphate + H+  (cytosol)
   Genes: reh:H16_B0932 or aoa:dqs_1932 or meso:BSQ44_02715
Subsystem: Ether lipid metabolism

1. 1-deoxy-1-imino-D-erythrose 4-phosphate synthase, EC 2.2.1.1
   Aminofructose 6-phosphate + ribose-5-phosphate ⇌ Iminoerythrose 4-phosphate + Sedoheptulose7-phosphate  (cytosol)
   Genes: diz:CT688_08250
Subsystem: Biosynthesis of ansamycins

1. 7alpha,12alpha-dihydroxy-3-oxochol-4-enoate hydro-lyase, EC 4.2.1.106
   7alpha,12alpha-Dihydroxy-3-oxochol-4-enoate → 12alpha-Hydroxy-3-oxochola-4,6-dienoate + H2O  (cytosol)
   Genes: ag:AAC45413
Subsystem: bile acid 7alpha-dehydroxylation

1. Carbonic acid hydro-lyase, EC 4.2.1.1
   H+ + H2CO3 ⇌ H2O + CO2  (cytosol)
   Genes: dpc:A6048_05615 or dit:C3V38_05555 or dpc:A6048_17010 or dpc:A6048_02860 or mrm:A7982_13556
Subsystem: cyanate degradation

1. S-sulfanylglutathione:oxygen oxidoreductase, EC 1.13.11.18
   S-Sulfanylglutathione + H2O + O2 → GSH + H+ + Sulfite  (cytosol)
   Genes: hyc:E5678_19905
Subsystem: sulfide oxidation III (persulfide dioxygenase)

1. Gallate:oxygen 3,4-oxidoreductase (decyclizing), EC 1.13.11.3
   Gallate + O2 → 2-Pyrone-4,6-dicarboxylate + H2O + H+  (cytosol)
   Genes: rag:B739_1836
Subsystem: gallate degradation II

1. R09259
   3,5,7,9,11,13,15-Heptaoxo-hexadecanoyl-[acp] ⇌ 7,9,12-Octaketide intermediate 1  (cytosol)
   Genes: sco:SCO1272
Subsystem: Biosynthesis of type II polyketide backbone

1. 4'-demethylrebeccamycin D-glucose-lyase, EC 4.3.3.5
   1,11-dichloro-12-(beta-D-glucopyranosyl)-12,13-dihydro-5H-indolo[2,3-a]pyrrolo[3,4-c]carbazole-5,7(6H)-dione + H2O ⇌ Dichloroarcyriaflavin A + beta-D-Glucose  (cytosol)
   Genes: ag:BAC10673
Subsystem: rebeccamycin biosynthesis

1. 4-amino-5-aminomethyl-2-methylpyrimidine aminohydrolase, EC 3.5.99.2
   NH3 + Toxopyrimidine → (4-amino-2-methylpyrimidin-5-yl)methanaminium + H2O + H+  (cytosol)
   Genes: dpc:A6048_00760
Subsystem: base-degraded thiamine salvage

1. (S)-3-Hydroxybutanoyl-CoA:NADP+ oxidoreductase, EC 1.1.1.157, 1.1.1.36
   3-Hydroxybutanoyl-CoA + NADP ⇌ NADPH + H+ + Acetoacetyl-CoA  (cytosol)
   Genes: dpc:A6048_14515
Subsystem: acetyl-CoA fermentation to butanoate II

1. Atp:3'-Dephospho-Coa 5-Triphosphoribosyltransferase, EC 2.4.2.52, 2.7.8.25
   ATP + Dephospho-CoA ⇌ 2'-(5''-triphosphoribosyl)-3'-dephospho-CoA + Adenine  (cytosol)
   Genes: auh:AWM75_07060
Subsystem: citrate lyase activation

1. rxn03942, EC 2.3.-.-
   N6,N6,O-Trimethylpuromycin-5'-phosphate + Acetyl-CoA → N-Acetyl-N6,N6,O-tridemethylpuromycin-5'-phosphate + CoA + H+  (cytosol)
   Genes: ag:AAA64928
Subsystem: Puromycin biosynthesis

1. octanoyl-[acp]:protein N6-octanoyltransferase, EC 2.3.1.181
   Apoprotein + Octanoyl-ACP ⇌ Protein N6-(octanoyl)lysine + H+ + ACP  (cytosol)
   Genes: diz:CT688_06200
Subsystem: Lipoic acid metabolism

1. 4-Hydroxyacetophenone Monooxygenase, EC 1.14.13.84
   4'-Hydroxyacetophenone + NADPH + O2 → 4-Hydroxyphenylacetate + H2O + NADP  (cytosol)
   Genes: rbm:TEF_09540
Subsystem: Bisphenol degradation

1. rxn04527
   (S)-DNPA + 2 H+ ⇌ 5-Deoxodihydrokalafungin  (cytosol)
   Genes: sdv:BN159_2506
Subsystem: Biosynthesis of type II polyketide products

1. clavulanate:NADP+ oxidoreductase
   Clavulanate-9-aldehyde + NADPH + H+ ⇌ Clavulanate + NADP  (cytosol)
   Genes: sclf:BB341_07840
Subsystem: Clavulanic acid biosynthesis

1. L-Aspartate-4-Semialdehyde Hydro-Lyase (Adding Pyruvate And Cyclizing), EC 4.2.1.52
   Pyruvate + L-Aspartate4-semialdehyde → Dihydrodipicolinate + 2 H2O + H+  (cytosol)
Subsystem: L-lysine biosynthesis I

1. 4-Methyl-2-Oxopentanoate:Nad+ Oxidoreductase (Coa-Mehtylpropanoylating), EC 1.2.1.25
   NAD + CoA + 4MOP ⇌ Isovaleryl-CoA + NADH + CO2  (cytosol)
Subsystem: L-leucine degradation I

1. RXN-9458.ce
   2 Fe2+ [extracellular] ⇌ 2 Fe2+ [cytosol]
Subsystem: iron reduction and absorption

1. R09996
   2 NO ⇌ O2 + N2  (cytosol)
Subsystem: nitrite-dependent anaerobic methane oxidation

1. Reduced Flavodoxin:Dinitrogen Oxidoreductase (Atp-Hydrolysing), EC 1.19.6.1
   6 Reduced-flavodoxins + H2O + ATP + 7 H+ + N2 ⇌ 6 Oxidized-flavodoxins + ADP + Phosphate + 2 NH3  (cytosol)
Subsystem: nitrogen fixation II (flavodoxin)

1. NITROGENASE-RXN, EC 1.18.6.1
   16 H2O + 16 ATP + N2 + 8 Reduced-ferredoxins ⇌ 16 ADP + 16 Phosphate + 2 NH3 + 6 H+ + H2 + 8 Oxidized-ferredoxins  (cytosol)
Subsystem: nitrogen fixation I (ferredoxin)